Valine, leucine and isoleucine degradation in unclassified Prevotella (metagenomic species pangenome msp_1350)
Subsystem of Gut microbiome atlas model msp_1350, a genome-scale metabolic model of unclassified Prevotella (metagenomic species pangenome msp_1350). It holds 13 reactions.
The model file names no subsystems; reactions are grouped by the subsystem or pathway that their identifiers have in BiGG, VMH, KEGG or MetaCyc, so a group may be only a fragment of its pathway.

1. (R)-2-Methyl-3-oxopropanoyl-CoA CoA-carbonylmutase, EC 5.4.99.2
   L-methylmalonyl-CoA <-> Succinyl-CoA  (cytosol)

2. L-Leucine:2-oxoglutarate aminotransferase, EC 2.6.1.42, 2.6.1.6, 2.6.1.67
   2-Oxoglutarate + L-Leucine <-> L-Glutamate + 4MOP  (cytosol)

3. L-Valine:2-oxoglutarate aminotransferase, EC 2.6.1.42, 2.6.1.6
   2-Oxoglutarate + L-Valine <-> L-Glutamate + 3-Methyl-2-oxobutanoate  (cytosol)

4. L-Isoleucine:2-oxoglutarate aminotransferase, EC 2.6.1.42
   2-Oxoglutarate + L-Isoleucine <-> L-Glutamate + 3MOP  (cytosol)

5. rxn07434, EC 1.2.4.4
   TPP + H+ + 3MOP -> CO2 + 2-Methyl-1-hydroxybutyl-TPP  (cytosol)

6. rxn07435, EC 1.2.4.4
   Lipoamide + 2-Methyl-1-hydroxybutyl-TPP -> TPP + S-(2-Methylbutanoyl)-dihydrolipoamide-E  (cytosol)

7. rxn07430, EC 1.2.4.4
   TPP + H+ + 3-Methyl-2-oxobutanoate -> CO2 + 2-Methyl-1-hydroxypropyl-TPP  (cytosol)

8. rxn07431, EC 1.2.4.4
   Lipoamide + 2-Methyl-1-hydroxypropyl-TPP -> TPP + S-(2-Methylpropionyl)-dihydrolipoamide  (cytosol)

9. rxn07432, EC 1.2.4.4
   TPP + H+ + 4MOP -> CO2 + 3-Methyl-1-hydroxybutyl-TPP  (cytosol)

10. rxn07433, EC 1.2.4.4
   Lipoamide + 3-Methyl-1-hydroxybutyl-TPP -> TPP + S-(3-Methylbutanoyl)-dihydrolipoamide-E  (cytosol)

11. Propanoyl-CoA:carbon-dioxide ligase (ADP-forming), EC 6.4.1.3
   ATP + Propionyl-CoA + H2CO3 -> ADP + Phosphate + H+ + D-methylmalonyl-CoA  (cytosol)

12. (S)-Methylmalonate semialdehyde:NAD+ oxidoreductase, EC 1.2.1.3
   H2O + NAD + 3-Oxo-2-methylpropanoate -> NADH + 2 H+ + Methylmalonate  (cytosol)

13. 3-Methylbutanoyl-CoA:(acceptor) 2,3-oxidoreductase, EC 1.3.99.3, 1.3.99.10
   FADH2 + Dimethylacryloyl-CoA -> FAD + Isovaleryl-CoA  (cytosol)